Selenocysteinyl-tRNA(Sec) biosynthesis in Methanosarcina barkeri MS

Class: Aminoacyl-tRNA biosynthesis. Proteins placed by automatic annotation (unreviewed entries).

Sub-pathway: L-seryl-tRNA(Sec) from L-serine and tRNA(Sec)
Step 1 of 1: serine--tRNA ligase (EC 6.1.1.11). Genes: serS (MSBRM_3109, A0A0E3QZ18)
  tRNA(Ser) + L-serine + ATP = L-seryl-tRNA(Ser) + AMP + diphosphate + H(+) [RHEA:12292]
  tRNA(Sec) + L-serine + ATP = L-seryl-tRNA(Sec) + AMP + diphosphate + H(+) [RHEA:42580]
